MapMan bin: Protein modification > targeting peptide maturation > plastid
Species: Pisum sativum
Database: MapMan bin assignment (PLAZA 5.0)
Identifier: 18.11.3
Parent bin: Protein modification > targeting peptide maturation
Child terms with annotated genes: Protein modification > targeting peptide maturation > plastid > plastidial protease (EGY) (2); Protein modification > targeting peptide maturation > plastid > plastidial inner envelope protease (AraSP) (1); Protein modification > targeting peptide maturation > plastid > carboxy-terminal processing peptidase (CtpA) (3); Protein modification > targeting peptide maturation > plastid > plastidic signal peptidase (PLSP/TPP) (3); Protein modification > targeting peptide maturation > plastid > stromal processing peptidase (SPP) (1)

Protein modification > targeting peptide maturation > plastid > plastidial protease (EGY) (2):
Psat2g033960, Psat3g087360

Protein modification > targeting peptide maturation > plastid > plastidial inner envelope protease (AraSP) (1):
Psat0s4267g0040

Protein modification > targeting peptide maturation > plastid > carboxy-terminal processing peptidase (CtpA) (3):
Psat6g123600 Psat6g138640 Psat7g065680

Protein modification > targeting peptide maturation > plastid > plastidic signal peptidase (PLSP/TPP) (3):
Psat5g045160, Psat5g085360, Psat7g013400

Protein modification > targeting peptide maturation > plastid > stromal processing peptidase (SPP) (1):
Psat2g189160
